EMBL GEMs Maledivibacter halophilus M1: Xylan Metabolism
Organism: Maledivibacter halophilus M1
4 reactions and 1 gene.
The model file names no subsystems; reactions are grouped by the subsystem or pathway that their identifiers have in BiGG, VMH, KEGG or MetaCyc, so a group may be only a fragment of its pathway.

1. Alpha-glucuronidase, de-branching xylan
   H2O + Xylan (4 backbone units, 1 glcur side chain) ⇌ D-Glucuronate + Xylotetraose  (cytosol)

2. Exo-xylosidase
   3 H2O + Xylotetraose ⇌ 4 D-Xylose  (cytosol)
   Genes: WP_079495693.1

3. Exo-xylosidase
   2 H2O + Xylotriose ⇌ 3 D-Xylose  (cytosol)
   Genes: WP_079495693.1

4. Exo-xylosidase
   H2O + Xylobiose ⇌ 2 D-Xylose  (cytosol)
   Genes: WP_079495693.1